# ABC transporters - Alloalcanivorax venustensis
KEGG pathway avj02010
Organism: Alloalcanivorax venustensis (Prokaryotes > Bacteria > other Gammaproteobacteria > Alloalcanivorax)
Projected from a reference pathway through KEGG orthologs, so not all of it need apply to this organism.
Only part of this genome's gene assignments is listed here.
Class: Environmental Information Processing > Membrane transport

Interactions and regulation (reference wiring, genes placed by orthology)
- Key: -> activation, -| inhibition, => induced expression, =| repressed expression, --- binding, -+- dissociation, ..> indirect effect, -/- lost interaction, ... state change.
- Orthophosphate is linked to pstC (relation type not given)
- Lipopolysaccharide is linked to lptB (relation type not given)
- Urea is linked to the complex of urtE + urtD + urtC + urtB + urtA (relation type not given)

Genes
- pstC (ACMG4O_03395): phosphate transport system permease protein [K02037]
- lptB (ACMG4O_14950): lipopolysaccharide export system ATP-binding protein [K06861; EC 7.5.2.5]
- ftsE (ACMG4O_02200): cell division transport system ATP-binding protein [K09812]
- urtA (ACMG4O_00850): urea transport system substrate-binding protein [K11959]
- urtA (ACMG4O_06255): urea transport system substrate-binding protein [K11959]
- urtB (ACMG4O_06260): urea transport system permease protein [K11960]
- urtC (ACMG4O_00860): urea transport system permease protein [K11961]
- urtD (ACMG4O_06270): urea transport system ATP-binding protein [K11962]
- urtE (ACMG4O_00870): urea transport system ATP-binding protein [K11963]
- urtE (ACMG4O_06275): urea transport system ATP-binding protein [K11963]
